L-glutamate biosynthesis via GLT pathway in Eutrema salsugineum

Class: Amino-acid biosynthesis. Proteins placed by automatic annotation (unreviewed entries).

Sub-pathway: L-glutamate from 2-oxoglutarate and L-glutamine (NAD(+) route)
Step 1 of 1: glutamate synthase (NADH) (EC 1.4.1.14). Genes: EUTSA_v10012414mg (V4LL20)
  2 L-glutamate + NAD(+) = L-glutamine + 2-oxoglutarate + NADH + H(+) [RHEA:13753]
